One subsystem of AGORA2 Delftia acidovorans CCUG 15835, a genome-scale metabolic model of Delftia acidovorans CCUG 15835, version 2.01: 15 reactions and 49 genes.

1. alpha-amino acid:NADP+ oxidoreductase (deaminating)
   alpha-Amino acid + H2O + NADP+ <-> 2-Oxocarboxylate + NADPH + Ammonium  (cytosol)
   Genes: WP_034348063.1

2. Amide hydrolase
   Amide + H2O <-> R total + Ammonium  (cytosol)
   Genes: (HMPREF9702_RS23685 or HMPREF9702_RS06055 or HMPREF9702_RS27380 or WP_016448696.1 or WP_016453202.1) or (WP_016446829.1 or HMPREF9702_RS08715) or (WP_016451935.1 or WP_016453897.1 or WP_016448720.1 or WP_016451680.1 or WP_016451235.1) or (HMPREF9702_RS07615 or HMPREF9702_RS03235 or HMPREF9702_RS22490) or HMPREF9702_RS10790

3. cyclic 2,3-diphosphoglycerate synthase
   2,3-bisphosphonato-D-glycerate(5-) + ATP + H+ <-> ADP + Cyclic 2,3-bisphospho-D-glycerate + phosphate  (cytosol)
   Genes: WP_013803157.1 or HMPREF9702_RS30010

4. D-Glyceraldehyde 3-phosphate phosphatase
   L-arginine + Glyceraldehyde 3-phosphate <-> H+ + L-N2-(2-Carboxyethyl)arginine + phosphate  (cytosol)
   Genes: WP_016454857.1 or WP_016451008.1 or HMPREF9702_RS01100 or HMPREF9702_RS08700

5. Carboxylic Acid Dissociation, EC 4.2.1.1
   CO2 + H2O <-> H+ + Bicarbonate  (cytosol)
   Genes: HMPREF9702_RS20500 or WP_016450015.1 or WP_016451950.1 or HMPREF9702_RS28570
   MetaNetX MNXR2856

6. Peptidylproline Cis-Trans-Isomerase, EC 5.2.1.8
   Peptidylproline-(Omega=0) <-> Peptidylproline-(Omega=180)  (cytosol)
   Genes: WP_026062580.1
   Rhea 16240; KEGG R04273

7. S-Adenosyl-L-Methionine:tRNA Guanine N7-Methyltransferase;, EC 2.1.1.33
   tRNA-Containing-N7-Methylguanine + S-Adenosyl-L-homocysteine + H+ <-> tRNA-Guanine + S-Adenosyl-L-methionine  (cytosol)
   Genes: WP_016454816.1 or WP_016452855.1
   Rhea 42711; KEGG R00600

8. Aminoacyl-tRNA Aminoacylhydrolase, EC 3.1.1.29
   N-Substituted-Aminoacyl-tRNA + H2O -> N-Substituted-Amino-Acid + tRNA  (cytosol)
   Genes: HMPREF9702_RS18950
   Rhea 54451; KEGG R04238

9. alcohol:NAD+ oxidoreductase
   2-Hydroxymethylnaphthalene + NAD+ <-> 2-Naphthaldehyde + H+ + NADH  (cytosol)
   Genes: WP_016450258.1 or HMPREF9702_RS28930 or HMPREF9702_RS04545 or HMPREF9702_RS23960 or WP_017404918.1 or HMPREF9702_RS09295 or HMPREF9702_RS29920

10. alcohol:NAD+ oxidoreductase
   1-Hydroxymethylnaphthalene + NAD+ <-> 1-Naphthaldehyde + H+ + NADH  (cytosol)
   Genes: HMPREF9702_RS04545 or WP_016450258.1 or HMPREF9702_RS28930 or HMPREF9702_RS23960 or WP_017404918.1 or HMPREF9702_RS29920 or HMPREF9702_RS09295

11. NAD+:peptide-diphthamide N-(ADP-D-ribosyl)transferase
   NAD+ + Peptide diphthamide <-> H+ + Nicotinamide + Peptide N-(ADP-D-ribosyl)diphthamide  (cytosol)
   Genes: HMPREF9702_RS17065 or HMPREF9702_RS25985

12. primary_alcohol:NAD+ oxidoreductase
   Primary alcohol + NAD+ <-> Aldehyde + H+ + NADH  (cytosol)
   Genes: HMPREF9702_RS09295 or HMPREF9702_RS29920 or HMPREF9702_RS28930 or WP_016450258.1 or HMPREF9702_RS04545 or WP_017404918.1 or HMPREF9702_RS23960

13. [Acetyl-CoA carboxylase] phosphate phosphohydrolase
   [Acetyl-CoA carboxylase] phosphate + H2O <-> [Acetyl-CoA carboxylase] + H+ + phosphate  (cytosol)
   Genes: WP_016454230.1 or HMPREF9702_RS17550 or WP_012202421.1 or WP_016445462.1 or WP_016454316.1

14. Peroxidase (Multiple Substrates), EC 1.11.1.21, 1.11.1.6, 1.11.1.7
   Hydrogen peroxide + methanol -> formaldehyde + 2 H2O  (cytosol)
   Genes: HMPREF9702_RS13685 or HMPREF9702_RS12880 or HMPREF9702_RS23405 or WP_016446259.1
   Rhea 30694; KEGG R00602; MetaNetX MNXR103159

15. Secondary_alcohol:NAD+ oxidoreductase
   Secondary alcohol + NAD+ <-> H+ + Ketone + NADH  (cytosol)
   Genes: WP_016450258.1 or HMPREF9702_RS04545 or HMPREF9702_RS28930 or WP_017404918.1 or HMPREF9702_RS23960 or HMPREF9702_RS09295 or HMPREF9702_RS29920

Genes: WP_034348063.1, HMPREF9702_RS23685, HMPREF9702_RS06055, HMPREF9702_RS27380, WP_016448696.1, WP_016453202.1, WP_016446829.1, HMPREF9702_RS08715, WP_016451935.1, WP_016453897.1, WP_016448720.1, WP_016451680.1, WP_016451235.1, HMPREF9702_RS07615, HMPREF9702_RS03235, HMPREF9702_RS22490, HMPREF9702_RS10790, WP_013803157.1, HMPREF9702_RS30010, WP_016454857.1, WP_016451008.1, HMPREF9702_RS01100, HMPREF9702_RS08700, HMPREF9702_RS20500, WP_016450015.1, WP_016451950.1, HMPREF9702_RS28570, WP_026062580.1, WP_016454816.1, WP_016452855.1, HMPREF9702_RS18950, WP_016450258.1, HMPREF9702_RS28930, HMPREF9702_RS04545, HMPREF9702_RS23960, WP_017404918.1, HMPREF9702_RS09295, HMPREF9702_RS29920, HMPREF9702_RS17065, HMPREF9702_RS25985, WP_016454230.1, HMPREF9702_RS17550, WP_012202421.1, WP_016445462.1, WP_016454316.1, HMPREF9702_RS13685, HMPREF9702_RS12880, HMPREF9702_RS23405, WP_016446259.1

Subsystem: Miscellaneous